XMP biosynthesis via de novo pathway in Yoonia tamlensis

Class: Purine metabolism. Proteins placed by automatic annotation (unreviewed entries).

Sub-pathway: XMP from IMP
Step 1 of 1: IMP dehydrogenase (EC 1.1.1.205). Genes: guaB (SAMN04488005_1188, A0A1I6G7C1)
  IMP + NAD(+) + H2O = XMP + NADH + H(+) [RHEA:11708]
